A KEGG organism pathway
Organism: Blastomyces gilchristii (Eukaryotes > Fungi > Ascomycetes > Eurotiomycetes)
Derived from the reference map by orthology, which does not show that the pathway is active here.

Reactions:
* L-Glutamate => L-Glutamyl 5-phosphate. ATP + L-Glutamate <=> ADP + L-Glutamyl 5-phosphate (R00239, EC 2.7.2.11). Catalysed by glutamate 5-kinase: BDBG_09517.
* L-Glutamyl 5-phosphate => L-Glutamate 5-semialdehyde. L-Glutamate 5-semialdehyde + Orthophosphate + NADP+ <=> L-Glutamyl 5-phosphate + NADPH + H+ (R03313, EC 1.2.1.41). Catalysed by glutamate-5-semialdehyde dehydrogenase: BDBG_04823.

This pathway is Carbapenem biosynthesis - Blastomyces gilchristii.
KEGG pathway bgh00332
Class: Metabolism > Biosynthesis of other secondary metabolites
